A KEGG organism pathway
Organism: Kosakonia sp. MUSA4 (Prokaryotes > Bacteria > Enterobacteria > Kosakonia)
Genes are placed on KEGG's reference pathway by orthology. The organism may not use every step.

## Reaction sequence 1
1. Pyruvate + Thiamin diphosphate => 2-(alpha-Hydroxyethyl)thiamine diphosphate. Pyruvate + Thiamin diphosphate <=> 2-(alpha-Hydroxyethyl)thiamine diphosphate + CO2 (R00014, EC 1.2.4.1). Catalysed by pyruvate dehydrogenase E1 component: aceE (C0557_03230).
2. 2-(alpha-Hydroxyethyl)thiamine diphosphate + Enzyme N6-(lipoyl)lysine <=> [Dihydrolipoyllysine-residue acetyltransferase] S-acetyldihydrolipoyllysine + Thiamin diphosphate (R03270, EC 1.2.4.1). Catalysed by pyruvate dehydrogenase E1 component: aceE.
3. [Dihydrolipoyllysine-residue acetyltransferase] S-acetyldihydrolipoyllysine <=> Acetyl-CoA + Enzyme N6-(dihydrolipoyl)lysine. Acetyl-CoA + Enzyme N6-(dihydrolipoyl)lysine <=> CoA + [Dihydrolipoyllysine-residue acetyltransferase] S-acetyldihydrolipoyllysine (R02569, EC 2.3.1.12). Catalysed by pyruvate dehydrogenase E2 component (dihydrolipoyllysine-residue acetyltransferase): aceF (C0557_03235).
- Alternative to steps 1-3: Pyruvate => Acetyl-CoA. Pyruvate + CoA + NAD+ <=> Acetyl-CoA + CO2 + NADH + H+ (R00209, EC 1.2.1.104). Catalysed by pyruvate dehydrogenase E1 component: aceE; dihydrolipoyl dehydrogenase: lpdA (C0557_03240); pyruvate dehydrogenase E2 component (dihydrolipoyllysine-residue acetyltransferase): aceF. Alternatively: 2 Reduced ferredoxin + Acetyl-CoA + CO2 + 2 H+ <=> 2 Oxidized ferredoxin + Pyruvate + CoA (R01196, EC 1.2.7.1). Catalysed by pyruvate-ferredoxin/flavodoxin oxidoreductase: nifJ (C0557_11600), nifJ (C0557_12885). Alternatively: Pyruvate + CoA + Oxidized flavodoxin <=> Acetyl-CoA + CO2 + Reduced flavodoxin (R10866, EC 1.2.8.1). Catalysed by pyruvate-ferredoxin/flavodoxin oxidoreductase: nifJ.
4. Enzyme N6-(dihydrolipoyl)lysine <=> Enzyme N6-(lipoyl)lysine. Enzyme N6-(dihydrolipoyl)lysine + NAD+ <=> Enzyme N6-(lipoyl)lysine + NADH + H+ (R07618, EC 1.8.1.4). Catalysed by dihydrolipoyl dehydrogenase: lpdA.

## Reaction sequence 2
1. Acetyl-CoA <=> Acetyl phosphate. Acetyl-CoA + Orthophosphate <=> CoA + Acetyl phosphate (R00230, EC 2.3.1.8). Catalysed by phosphate acetyltransferase: C0557_17415.
2. Acetyl phosphate <=> Acetate. ATP + Acetate <=> ADP + Acetyl phosphate (R00315, EC 2.7.2.1). Catalysed by acetate kinase: C0557_17410.

## Reaction sequence 3
1. Phosphoenolpyruvate + CO2 => Oxaloacetate. Orthophosphate + Oxaloacetate <=> H2O + Phosphoenolpyruvate + CO2 (R00345, EC 4.1.1.31). Catalysed by phosphoenolpyruvate carboxylase: C0557_27025.
2. Oxaloacetate <=> (S)-Malate. (S)-Malate + NAD+ <=> Oxaloacetate + NADH + H+ (R00342, EC 1.1.1.37). Catalysed by malate dehydrogenase: C0557_23670.

## Further reactions
- (S)-Malate <=> Pyruvate + CO2. (S)-Malate + NADP+ <=> Pyruvate + CO2 + NADPH + H+ (R00216, EC 1.1.1.40). Catalysed by malate dehydrogenase (oxaloacetate-decarboxylating)(NADP+): C0557_18360.
- Pyruvate <=> Phosphoenolpyruvate. ATP + Pyruvate + H2O <=> AMP + Phosphoenolpyruvate + Orthophosphate (R00199, EC 2.7.9.2). Catalysed by pyruvate, water dikinase: C0557_10040, C0557_24645.
- Phosphoenolpyruvate => Pyruvate. ATP + Pyruvate <=> ADP + Phosphoenolpyruvate (R00200, EC 2.7.1.40). Catalysed by pyruvate kinase: C0557_10460, pyk (C0557_14845).
- Acetyl phosphate => Acetate. Acetyl phosphate + H2O <=> Acetate + Orthophosphate (R00317, EC 3.6.1.7). Catalysed by acylphosphatase: C0557_08480.
- Acetyl-CoA + Formate <=> Pyruvate. Acetyl-CoA + Formate <=> CoA + Pyruvate (R00212, EC 2.3.1.54). Catalysed by formate C-acetyltransferase: pflB (C0557_08190).
- Acetate <=> Acetyl adenylate. ATP + Acetate <=> Diphosphate + Acetyl adenylate (R00316, EC 6.2.1.1). Catalysed by acetyl-CoA synthetase: acs (C0557_00535).
- Acetyl adenylate <=> Acetyl-CoA. Acetyl adenylate + CoA <=> AMP + Acetyl-CoA (R00236, EC 6.2.1.1). Catalysed by acetyl-CoA synthetase: acs.
- Acetyl-CoA => Acetoacetyl-CoA. 2 Acetyl-CoA <=> CoA + Acetoacetyl-CoA (R00238, EC 2.3.1.9). Catalysed by acetyl-CoA C-acetyltransferase: C0557_15915, C0557_15935, C0557_21095, C0557_25965.
- Acetyl-CoA => (R)-2-Hydroxybutane-1,2,4-tricarboxylate. Acetyl-CoA + H2O + 2-Oxoglutarate <=> (R)-2-Hydroxybutane-1,2,4-tricarboxylate + CoA (R00271, EC 2.3.3.14). Catalysed by homocitrate synthase NifV: nifV (C0557_11535).
- Acetyl-CoA => (S)-Malate. (S)-Malate + CoA <=> Acetyl-CoA + H2O + Glyoxylate (R00472, EC 2.3.3.9). Catalysed by malate synthase: C0557_00020.
- (S)-Malate <=> Pyruvate. (S)-Malate + NAD+ <=> Pyruvate + CO2 + NADH + H+ (R00214, EC 1.1.1.38). Catalysed by malate dehydrogenase (oxaloacetate-decarboxylating): C0557_12040, C0557_19530.
- Pyruvate => Acetate. Pyruvate + Ubiquinone + H2O <=> Acetate + Ubiquinol + CO2 (R03145, EC 1.2.5.1). Catalysed by pyruvate dehydrogenase (quinone): C0557_08045.
- Acetyl-CoA => Malonyl-CoA. ATP + Acetyl-CoA + HCO3- <=> ADP + Orthophosphate + Malonyl-CoA (R00742, EC 6.4.1.2). Catalysed by acetyl-CoA carboxylase, biotin carboxylase subunit: C0557_15895, accC (C0557_23790); acetyl-CoA carboxylase carboxyl transferase subunit alpha: C0557_03545; acetyl-CoA carboxylase carboxyl transferase subunit beta: C0557_17530; acetyl-CoA carboxylase biotin carboxyl carrier protein: C0557_15890, C0557_23785.
- Acetyl-CoA => alpha-Isopropylmalate. alpha-Isopropylmalate + CoA <=> Acetyl-CoA + 3-Methyl-2-oxobutanoic acid + H2O (R01213, EC 2.3.3.13). Catalysed by 2-isopropylmalate synthase: C0557_03035, leuA (C0557_19865).
- Pyruvate <=> (R)-Lactate. (R)-Lactate + Quinone <=> Pyruvate + Hydroquinone (R11591, EC 1.1.5.12). Catalysed by D-lactate dehydrogenase (quinone): C0557_16835.
- (R)-Lactate <=> Pyruvate. (R)-Lactate + NAD+ <=> Pyruvate + NADH + H+ (R00704, EC 1.1.1.28). Catalysed by D-lactate dehydrogenase (quinone): C0557_16835; D-lactate dehydrogenase: C0557_12860.
- Oxaloacetate <=> Phosphoenolpyruvate. ATP + Oxaloacetate <=> ADP + Phosphoenolpyruvate + CO2 (R00341, EC 4.1.1.49). Catalysed by phosphoenolpyruvate carboxykinase (ATP): pckA (C0557_24420).
- Phosphoenolpyruvate => Pyruvate. Nucleoside triphosphate + Pyruvate <=> NDP + Phosphoenolpyruvate (R02320, EC 2.7.1.40). Catalysed by pyruvate kinase: C0557_10460, pyk.
- (S)-Malate <=> Fumarate. (S)-Malate <=> Fumarate + H2O (R01082, EC 4.2.1.2). Catalysed by fumarate hydratase D: C0557_09935; fumarate hydratase, class I: C0557_10750, C0557_14265; fumarate hydratase, class II: fumC (C0557_10755).
- Fumarate => Succinate. Quinone + Succinate <=> Hydroquinone + Fumarate (R02164, EC 1.3.5.1). Catalysed by succinate dehydrogenase flavoprotein subunit: C0557_01040; succinate dehydrogenase iron-sulfur subunit: C0557_01035; succinate dehydrogenase subunit C: C0557_01030; succinate dehydrogenase subunit D: C0557_01025.
- (S)-Malate <=> Oxaloacetate. (S)-Malate + FAD <=> Oxaloacetate + FADH2 (R01257, EC 1.1.5.4). Catalysed by malate dehydrogenase (quinone): mqo (C0557_14225), mqo (C0557_17125).
- (S)-Lactate => Pyruvate. (S)-Lactate + 2 Ferricytochrome c <=> Pyruvate + 2 Ferrocytochrome c + 2 H+ (R00196, EC 1.1.2.3). Catalysed by L-lactate dehydrogenase (cytochrome): lldD (C0557_13755), lldD (C0557_25520).
- (S)-Lactate <=> Pyruvate. (S)-Lactate + NAD+ <=> Pyruvate + NADH + H+ (R00703, EC 1.1.1.27). Catalysed by L-lactate dehydrogenase: C0557_11305.
- Ethanol <=> Acetaldehyde. Ethanol + NADP+ <=> Acetaldehyde + NADPH + H+ (R00746, EC 1.1.1.2). Catalysed by alcohol/geraniol dehydrogenase (NADP+): C0557_01660; alcohol dehydrogenase (NADP+): C0557_10485, C0557_15545.
- Acetaldehyde <=> Acetyl-CoA. Acetaldehyde + CoA + NAD+ <=> Acetyl-CoA + NADH + H+ (R00228, EC 1.2.1.10). Catalysed by acetaldehyde dehydrogenase / alcohol dehydrogenase: C0557_13290.
- Acetaldehyde <=> Acetate. Acetaldehyde + NAD+ + H2O <=> Acetate + NADH + H+ (R00710, EC 1.2.1.3). Catalysed by aldehyde dehydrogenase (NAD+): C0557_11480.
- Acetaldehyde <=> Acetate. Acetaldehyde + NADP+ + H2O <=> Acetate + NADPH + H+ (R00711, EC 1.2.1.-). Catalysed by aldehyde dehydrogenase: C0557_14160.
- Ethanol <=> Acetaldehyde. Ethanol + NAD+ <=> Acetaldehyde + NADH + H+ (R00754, EC 1.1.1.1). Catalysed by S-(hydroxymethyl)glutathione dehydrogenase / alcohol dehydrogenase: C0557_12675; acetaldehyde dehydrogenase / alcohol dehydrogenase: C0557_13290; alcohol dehydrogenase, propanol-preferring: C0557_14155; alcohol dehydrogenase: fucO (C0557_26565).
- (R)-S-Lactoylglutathione => (R)-Lactate. (R)-S-Lactoylglutathione + H2O <=> Glutathione + (R)-Lactate (R01736, EC 3.1.2.6). Catalysed by hydroxyacylglutathione hydrolase: C0557_03675, C0557_08315.
- (R)-Lactaldehyde <=> Methylglyoxal. (R)-Lactaldehyde + NAD+ <=> Methylglyoxal + NADH + H+ (R02527, EC 1.1.1.79). Catalysed by glyoxylate/hydroxypyruvate reductase: C0557_08960, C0557_13725.
- Methylglyoxal => Pyruvate. Methylglyoxal + NAD+ + H2O <=> Pyruvate + NADH + H+ (R00203, EC 1.2.1.22). Catalysed by lactaldehyde dehydrogenase / glycolaldehyde dehydrogenase: C0557_12785.
- (S)-Lactaldehyde => (S)-Lactate. (S)-Lactaldehyde + NAD+ + H2O <=> (S)-Lactate + NADH + H+ (R01446, EC 1.2.1.22). Catalysed by lactaldehyde dehydrogenase / glycolaldehyde dehydrogenase: C0557_12785.
- (R)-S-Lactoylglutathione <=> Methylglyoxal. (R)-S-Lactoylglutathione <=> Glutathione + Methylglyoxal (R02530, EC 4.4.1.5). Catalysed by lactoylglutathione lyase: C0557_10560, C0557_17975.

## Other genes on the map
- C0557_25335: glyoxylate/hydroxypyruvate reductase GhrB [K00090; EC 1.1.1.79, 1.1.1.81, 1.1.1.215]

The pathway described above: Pyruvate metabolism - Kosakonia sp. MUSA4
KEGG pathway kou00620
Class: Metabolism > Carbohydrate metabolism

## Modules complete in this genome
- Phosphate acetyltransferase-acetate kinase pathway, acetyl-CoA => acetate (M00579)
- CAM (Crassulacean acid metabolism), dark (M00168)
- Pyruvate oxidation, pyruvate => acetyl-CoA (M00307)
